A KEGG organism pathway
Organism: Fusarium pseudograminearum (Eukaryotes > Fungi > Ascomycetes > Sordariomycetes)
Genes are placed on KEGG's reference pathway by orthology. The organism may not use every step.

## Reaction sequence 1 (genes listed for only part of it)
1. Glycine + NAD+ => ADP-5-ethyl-4-methylthiazole-2-carboxylate. NAD+ + Glycine + [Protein]-L-cysteine <=> ADP-5-ethyl-4-methylthiazole-2-carboxylate + Nicotinamide + [Protein]-dehydroalanine + 3 H2O (R10685, EC 2.4.2.60). Catalysed by cysteine-dependent adenosine diphosphate thiazole synthase: FPSE_01936.
2. ADP-5-ethyl-4-methylthiazole-2-carboxylate => 2-(2-Carboxy-4-methylthiazol-5-yl)ethyl phosphate. Reaction R10711. No gene is listed for this step.
3. New starting compound: Pyridoxal phosphate => 4-Amino-2-methyl-5-(phosphooxymethyl)pyrimidine. Pyridoxal phosphate + L-Histidine <=> 4-Amino-2-methyl-5-(phosphooxymethyl)pyrimidine (R10686). Catalysed by pyrimidine precursor biosynthesis enzyme: FPSE_11488.
4. 4-Amino-2-methyl-5-(phosphooxymethyl)pyrimidine => 4-Amino-5-hydroxymethyl-2-methylpyrimidine diphosphate. ATP + 4-Amino-2-methyl-5-(phosphooxymethyl)pyrimidine <=> ADP + 4-Amino-5-hydroxymethyl-2-methylpyrimidine diphosphate (R04509, EC 2.7.4.7). Catalysed by hydroxymethylpyrimidine/phosphomethylpyrimidine kinase / thiaminase: FPSE_00148.
5. 4-Amino-5-hydroxymethyl-2-methylpyrimidine diphosphate + 2-(2-Carboxy-4-methylthiazol-5-yl)ethyl phosphate => Thiamin monophosphate. 4-Amino-5-hydroxymethyl-2-methylpyrimidine diphosphate + 2-(2-Carboxy-4-methylthiazol-5-yl)ethyl phosphate <=> Thiamin monophosphate + Diphosphate + CO2 (R10712, EC 2.5.1.3). Catalysed by thiamine-phosphate diphosphorylase / hydroxyethylthiazole kinase: FPSE_01116.
6. Thiamin monophosphate => Thiamine. Thiamin monophosphate + H2O <=> Thiamine + Orthophosphate (R02135, EC 3.1.3.1, 3.1.3.2). Catalysed by alkaline phosphatase: FPSE_00171; acid phosphatase: FPSE_03564, FPSE_04697, FPSE_10618; low molecular weight phosphotyrosine protein phosphatase: FPSE_12363.
7. Thiamine => Thiamin diphosphate. ATP + Thiamine <=> AMP + Thiamin diphosphate (R00619, EC 2.7.6.2). Catalysed by thiamine pyrophosphokinase: FPSE_01953.

## Further reactions
5-(2-Hydroxyethyl)-4-methylthiazole => 4-Methyl-5-(2-phosphooxyethyl)thiazole. ATP + 5-(2-Hydroxyethyl)-4-methylthiazole <=> ADP + 4-Methyl-5-(2-phosphooxyethyl)thiazole (R04448, EC 2.7.1.50). Catalysed by thiamine-phosphate diphosphorylase / hydroxyethylthiazole kinase: FPSE_01116.
4-Amino-5-hydroxymethyl-2-methylpyrimidine => 4-Amino-2-methyl-5-(phosphooxymethyl)pyrimidine. ATP + 4-Amino-5-hydroxymethyl-2-methylpyrimidine <=> ADP + 4-Amino-2-methyl-5-(phosphooxymethyl)pyrimidine (R03471, EC 2.7.1.49). Catalysed by hydroxymethylpyrimidine/phosphomethylpyrimidine kinase / thiaminase: FPSE_00148.
4-Amino-5-hydroxymethyl-2-methylpyrimidine diphosphate + 4-Methyl-5-(2-phosphooxyethyl)thiazole => Thiamin monophosphate. 4-Amino-5-hydroxymethyl-2-methylpyrimidine diphosphate + 4-Methyl-5-(2-phosphooxyethyl)thiazole <=> Diphosphate + Thiamin monophosphate (R03223, EC 2.5.1.3). Catalysed by thiamine-phosphate diphosphorylase / hydroxyethylthiazole kinase: FPSE_01116.
Thiamin diphosphate => Thiamin triphosphate. Thiamin diphosphate + ADP <=> Thiamin triphosphate + AMP (R11319, EC 2.7.4.3). Catalysed by adenylate kinase: FPSE_01310.
Thiamine => 4-Amino-5-hydroxymethyl-2-methylpyrimidine + 5-(2-Hydroxyethyl)-4-methylthiazole. Thiamine + H2O <=> 4-Amino-5-hydroxymethyl-2-methylpyrimidine + 5-(2-Hydroxyethyl)-4-methylthiazole + H+ (R02133, EC 3.5.99.2). Catalysed by hydroxymethylpyrimidine/phosphomethylpyrimidine kinase / thiaminase: FPSE_00148.
4-Amino-5-aminomethyl-2-methylpyrimidine => 4-Amino-5-hydroxymethyl-2-methylpyrimidine. 4-Amino-5-aminomethyl-2-methylpyrimidine + H2O <=> 4-Amino-5-hydroxymethyl-2-methylpyrimidine + Ammonia (R09993, EC 3.5.99.2). Catalysed by hydroxymethylpyrimidine/phosphomethylpyrimidine kinase / thiaminase: FPSE_00148.
[Enzyme]-cysteine + L-Cysteine => [Enzyme]-S-sulfanylcysteine. [Enzyme]-cysteine + L-Cysteine <=> [Enzyme]-S-sulfanylcysteine + L-Alanine (R07460, EC 2.8.1.7). Catalysed by cysteine desulfurase: FPSE_00508.

## Compounds on the reference map, across all species
NAD+; Pyridoxal phosphate; Pyruvate; Glycine; Thiamin diphosphate; L-Tyrosine; L-Cysteine; D-Glyceraldehyde 3-phosphate; Thiamine; Thiamin monophosphate; 4-Amino-5-hydroxymethyl-2-methylpyrimidine; Thiamine acetic acid; Thiamin triphosphate; Aminoimidazole ribotide; 5-(2-Hydroxyethyl)-4-methylthiazole; 4-Methyl-5-(2-phosphooxyethyl)thiazole; 4-Amino-2-methyl-5-(phosphooxymethyl)pyrimidine; 4-Amino-5-hydroxymethyl-2-methylpyrimidine diphosphate; Thiamine aldehyde; 1-Deoxy-D-xylulose 5-phosphate; Iminoglycine; Sulfur-carrier protein; [Enzyme]-cysteine; [Enzyme]-S-sulfanylcysteine; Adenylyl-[sulfur-carrier protein]; Thiocarboxy-[sulfur-carrier protein]; N-Formyl-4-amino-5-aminomethyl-2-methylpyrimidine; 2-[(2R,5Z)-2-Carboxy-4-methylthiazol-5(2H)-ylidene]ethyl phosphate; 2-(2-Carboxy-4-methylthiazol-5-yl)ethyl phosphate; 4-Amino-5-aminomethyl-2-methylpyrimidine; ADP-5-ethyl-4-methylthiazole-2-carboxylate

Name of this pathway: Thiamine metabolism - Fusarium pseudograminearum
KEGG pathway fpu00730
Class: Metabolism > Metabolism of cofactors and vitamins

## Modules complete in this genome
Thiamine biosynthesis, pyridoxal-5P => TMP/thiamine/TPP (M00898)

## Related pathways
Glycolysis / Gluconeogenesis; Purine metabolism; Glycine, serine and threonine metabolism; Cysteine and methionine metabolism; Phenylalanine, tyrosine and tryptophan biosynthesis; Vitamin B6 metabolism
